Xylan degradation in Streptomyces aurantiacus

Class: Glycan degradation. Proteins placed by automatic annotation (unreviewed entries).

Other members. Genes: GCM10017557_59180 (A0A7G1P714)
